Clusters of the STRING functional association network
Organism: Corchorus olitorius

AUX/IAA domain, and Auxin binding: COLO4_35137, COLO4_34811, COLO4_33214, COLO4_32136, COLO4_32088, COLO4_32087, COLO4_31589, COLO4_31590, COLO4_31402, COLO4_31129, COLO4_30518, COLO4_30463, COLO4_30321, COLO4_28822, COLO4_26172, COLO4_23121, COLO4_21697, COLO4_21228, COLO4_20998, COLO4_20536, COLO4_20274, COLO4_18864, COLO4_16378, COLO4_15770, COLO4_15354, COLO4_15352, COLO4_13340, COLO4_11673, COLO4_10736, COLO4_10755, COLO4_09872, COLO4_08020, COLO4_06271, COLO4_06270, COLO4_06079, COLO4_02955
AUX/IAA domain, and Auxin binding: COLO4_35137, COLO4_34811, COLO4_32136, COLO4_32088, COLO4_32087, COLO4_31589, COLO4_31590, COLO4_31402, COLO4_31129, COLO4_30518, COLO4_30463, COLO4_30321, COLO4_28822, COLO4_26172, COLO4_23121, COLO4_21228, COLO4_20998, COLO4_18864, COLO4_15770, COLO4_15354, COLO4_15352, COLO4_13340, COLO4_11673, COLO4_10736, COLO4_10755, COLO4_09872, COLO4_08020, COLO4_06271, COLO4_06270, COLO4_06079, COLO4_02955
AUX/IAA domain, and Auxin binding: COLO4_35137, COLO4_34811, COLO4_32136, COLO4_32088, COLO4_32087, COLO4_31589, COLO4_31590, COLO4_31402, COLO4_31129, COLO4_30518, COLO4_30463, COLO4_30321, COLO4_28822, COLO4_26172, COLO4_23121, COLO4_21228, COLO4_20998, COLO4_18864, COLO4_15354, COLO4_15352, COLO4_10736, COLO4_08020, COLO4_06271, COLO4_06270, COLO4_06079, COLO4_02955
AUX/IAA domain, and Transport inhibitor response 1 domain: COLO4_35137, COLO4_32136, COLO4_31589, COLO4_31129, COLO4_26172, COLO4_23121, COLO4_20998, COLO4_15354, COLO4_10736, COLO4_08020, COLO4_06271, COLO4_06270, COLO4_06079, COLO4_02955
Auxin response factor, and PB1 domain: COLO4_35137, COLO4_32136, COLO4_31129, COLO4_26172, COLO4_20998, COLO4_06271
Transport inhibitor response 1 domain, and AUX/IAA protein: COLO4_31589, COLO4_23121, COLO4_15354, COLO4_10736, COLO4_08020, COLO4_06079
AUX/IAA family, and Auxin binding: COLO4_34811, COLO4_32088, COLO4_31402, COLO4_30518, COLO4_30463, COLO4_30321, COLO4_28822, COLO4_21228
NDRG, and Ionotropic glutamate receptor, plant: COLO4_37750, COLO4_27700, COLO4_21043, COLO4_19559, COLO4_15290
Mixed, incl. CRS2-associated factor, plant, and Transcription factor, TCP: COLO4_37241, COLO4_34861, COLO4_34851, COLO4_34813, COLO4_33084, COLO4_30460, COLO4_24212, COLO4_19817, COLO4_18288, COLO4_16314, COLO4_12651, COLO4_11035, COLO4_09355, COLO4_07193
Mixed, incl. CRS2-associated factor, plant, and Protein THYLAKOID ASSEMBLY 8-like: COLO4_30460, COLO4_24212, COLO4_19817, COLO4_12651, COLO4_11035, COLO4_09355, COLO4_07193
Mixed, incl. Transcription factor, TCP, and Auxin response factor: COLO4_37241, COLO4_34861, COLO4_34813, COLO4_33084, COLO4_18288, COLO4_16314
Mixed, incl. AT-hook motif nuclear-localized protein 15-29, and Cystatin: COLO4_36046, COLO4_33263, COLO4_33095, COLO4_29221, COLO4_27160, COLO4_17057, COLO4_15822, COLO4_12552
Mixed, incl. F-box protein FBS1-like, and Procambium histogenesis: COLO4_31585, COLO4_14209, COLO4_12212, COLO4_10498, COLO4_03418
Mixed, incl. Plastid fission, and Protein of unknown function DUF3755: COLO4_38531, COLO4_35665, COLO4_27949, COLO4_20871, COLO4_19250, COLO4_16637, COLO4_10492, COLO4_10059, COLO4_07687, COLO4_06572, COLO4_06220
Mixed, incl. Protein of unknown function DUF3755, and Regulation of histone H3-K9 acetylation: COLO4_38531, COLO4_10492, COLO4_07687, COLO4_06572, COLO4_06220
Plastid fission: COLO4_35665, COLO4_27949, COLO4_20871, COLO4_16637, COLO4_10059
Mixed, incl. N-terminal protein amino acid acetylation, and Negative cofactor 2 complex: COLO4_35123, COLO4_34610, COLO4_34408, COLO4_33474, COLO4_33264, COLO4_32191, COLO4_32192, COLO4_30327, COLO4_24457, COLO4_24002, COLO4_23752, COLO4_21328, COLO4_15579, COLO4_15238, COLO4_13376, COLO4_12927, COLO4_12005, COLO4_11154, COLO4_09081, COLO4_09080, COLO4_08726, COLO4_07853, COLO4_07554
N-terminal protein amino acid acetylation, and Negative cofactor 2 complex: COLO4_34610, COLO4_34408, COLO4_32192, COLO4_30327, COLO4_24002, COLO4_23752, COLO4_15579, COLO4_15238, COLO4_13376, COLO4_12927, COLO4_11154, COLO4_09081, COLO4_09080, COLO4_08726, COLO4_07554
Peptide alpha-N-acetyltransferase activity, and Negative cofactor 2 complex: COLO4_34610, COLO4_32192, COLO4_30327, COLO4_24002, COLO4_15238
NatC complex: COLO4_34408, COLO4_23752, COLO4_15579, COLO4_13376, COLO4_07554
Negative cofactor 2 complex, and Transcription factor CBF/NF-Y/archaeal histone domain: COLO4_33474, COLO4_33264, COLO4_32191, COLO4_21328, COLO4_07853
Mixed, incl. UDP-glucose transmembrane transport, and Glycosyltransferase BC10-like: COLO4_35938, COLO4_33177, COLO4_18862, COLO4_14023, COLO4_07396, COLO4_04277
Mixed, incl. Proanthocyanidin biosynthetic process, and Positive regulation of anthocyanin metabolic process: COLO4_33054, COLO4_33005, COLO4_29910, COLO4_29901, COLO4_27807, COLO4_21130, COLO4_18690, COLO4_18115, COLO4_12818, COLO4_12045, COLO4_10774, COLO4_10287, COLO4_09107, COLO4_07204, COLO4_00057
Proanthocyanidin biosynthetic process, and Positive regulation of anthocyanin metabolic process: COLO4_29910, COLO4_29901, COLO4_21130, COLO4_18115, COLO4_12818, COLO4_12045, COLO4_10774, COLO4_10287, COLO4_09107, COLO4_00057
Proanthocyanidin biosynthetic process, and Positive regulation of anthocyanin metabolic process: COLO4_18115, COLO4_12818, COLO4_12045, COLO4_10287, COLO4_09107
Mixed, incl. Xenobiotic catabolic process, and Small auxin-up RNA: COLO4_37166, COLO4_35508, COLO4_34445, COLO4_34359, COLO4_32472, COLO4_32532, COLO4_31804, COLO4_30157, COLO4_30074, COLO4_29868, COLO4_29591, COLO4_29451, COLO4_28909, COLO4_28576, COLO4_27978, COLO4_26550, COLO4_25417, COLO4_24091, COLO4_23878, COLO4_23873, COLO4_22415, COLO4_21707, COLO4_21706, COLO4_18950, COLO4_17978, COLO4_17983, COLO4_17981, COLO4_17984, COLO4_17982, COLO4_17970, COLO4_16162, COLO4_15132, COLO4_12536, COLO4_12554, COLO4_12524, COLO4_10508, COLO4_08024, COLO4_07682, COLO4_07172, COLO4_06316, COLO4_05571, COLO4_00195
Mostly uncharacterized, incl. Xenobiotic catabolic process, and Protein of unknown function DUF1442: COLO4_37166, COLO4_35508, COLO4_34445, COLO4_34359, COLO4_32472, COLO4_32532, COLO4_30074, COLO4_29868, COLO4_29591, COLO4_29451, COLO4_28909, COLO4_28576, COLO4_27978, COLO4_26550, COLO4_25417, COLO4_24091, COLO4_23878, COLO4_23873, COLO4_22415, COLO4_21707, COLO4_21706, COLO4_18950, COLO4_17978, COLO4_17983, COLO4_17981, COLO4_17984, COLO4_17970, COLO4_16162, COLO4_15132, COLO4_12536, COLO4_12554, COLO4_12524, COLO4_08024, COLO4_07682, COLO4_07172, COLO4_06316, COLO4_05571
Mixed, incl. Xenobiotic catabolic process, and Protein of unknown function DUF1442: COLO4_37166, COLO4_35508, COLO4_34445, COLO4_32472, COLO4_32532, COLO4_29868, COLO4_29591, COLO4_29451, COLO4_28576, COLO4_26550, COLO4_24091, COLO4_23878, COLO4_23873, COLO4_21707, COLO4_21706, COLO4_18950, COLO4_17978, COLO4_17983, COLO4_17970, COLO4_12536, COLO4_07682, COLO4_07172, COLO4_06316, COLO4_05571
Mixed, incl. Protein of unknown function DUF1442, and Xenobiotic catabolic process: COLO4_35508, COLO4_34445, COLO4_32472, COLO4_32532, COLO4_29591, COLO4_28576, COLO4_26550, COLO4_23878, COLO4_23873, COLO4_21706, COLO4_18950, COLO4_17983, COLO4_12536, COLO4_07682, COLO4_07172, COLO4_06316, COLO4_05571
Mixed, incl. Protein of unknown function DUF1442, and Xenobiotic catabolic process: COLO4_32472, COLO4_32532, COLO4_29591, COLO4_26550, COLO4_23878, COLO4_23873, COLO4_21706, COLO4_12536, COLO4_07682, COLO4_07172, COLO4_06316, COLO4_05571
Mixed, incl. Protein of unknown function DUF1442, and Xenobiotic catabolic process: COLO4_32472, COLO4_26550, COLO4_23878, COLO4_23873, COLO4_21706
Mixed, incl. BTB/POZ domain, and Protein of unknown function DUF1442: COLO4_32532, COLO4_29591, COLO4_12536, COLO4_07172, COLO4_06316
Mixed, incl. Pentatricopeptide repeat-containing protein THA8L-like, and NFD6/NOXY2-like: COLO4_37166, COLO4_29868, COLO4_24091, COLO4_21707, COLO4_17970
Mostly uncharacterized, incl. Domain of unknown function DUF641, plant, and KIP1-like protein: COLO4_34359, COLO4_30074, COLO4_28909, COLO4_27978, COLO4_22415, COLO4_17981, COLO4_17984, COLO4_16162, COLO4_15132, COLO4_12554, COLO4_12524, COLO4_08024
Mixed, incl. Domain of unknown function DUF641, plant, and KIP1-like protein: COLO4_34359, COLO4_27978, COLO4_22415, COLO4_12554, COLO4_12524, COLO4_08024
Mixed, incl. QUIRKY-like, second C2 domain, and TLC domain-containing protein At5g14285-like: COLO4_38448, COLO4_37221, COLO4_36130, COLO4_36121, COLO4_32802, COLO4_32523, COLO4_30438, COLO4_29293, COLO4_23618, COLO4_23543, COLO4_22980, COLO4_20264, COLO4_16863, COLO4_15140, COLO4_15120, COLO4_13518, COLO4_12689, COLO4_09897, COLO4_07672, MLO-16
Mixed, incl. QUIRKY-like, second C2 domain, and TLC domain-containing protein At5g14285-like: COLO4_38448, COLO4_37221, COLO4_36130, COLO4_36121, COLO4_32802, COLO4_32523, COLO4_29293, COLO4_23618, COLO4_22980, COLO4_20264, COLO4_16863, COLO4_15140, COLO4_15120, COLO4_12689, COLO4_09897
Mixed, incl. QUIRKY-like, second C2 domain, and Water Stress and Hypersensitive response: COLO4_38448, COLO4_37221, COLO4_36130, COLO4_36121, COLO4_32802, COLO4_32523, COLO4_23618, COLO4_20264, COLO4_16863, COLO4_09897
Mixed, incl. Water Stress and Hypersensitive response, and TLC domain-containing protein At5g14285-like: COLO4_37221, COLO4_36130, COLO4_32523, COLO4_23618, COLO4_20264
L-glutamate import, and Pyridine nucleotide-disulphide oxidoreductase: COLO4_31828, COLO4_18316, COLO4_17681, COLO4_17680, COLO4_06626
